# Lipid metabolism > phytosterol biosynthesis > phytosterol glycosylation > UDP-glucose:sterol glucosyltransferase

Organism: Solanum tuberosum
Source: MapMan bin assignment (PLAZA 5.0)

Genes assigned to this bin (1):
- LOC102588250 (sterol 3-beta-glucosyltransferase UGT80A2)

Identifier: 5.5.3.1
Parent bin: Lipid metabolism > phytosterol biosynthesis > phytosterol glycosylation
